CDP-diacylglycerol biosynthesis in Campylobacter armoricus

Class: Phospholipid metabolism. Proteins placed by automatic annotation (unreviewed entries).

Sub-pathway: CDP-diacylglycerol from sn-glycerol 3-phosphate
Step 2 of 3: 1-acylglycerol-3-phosphate O-acyltransferase (EC 2.3.1.51). Genes: plsC (CARM_0774, A0A7L5IKQ2)
  a 1-acyl-sn-glycero-3-phosphate + an acyl-CoA = a 1,2-diacyl-sn-glycero-3-phosphate + CoA [RHEA:19709]
Step 3 of 3: phosphatidate cytidylyltransferase (EC 2.7.7.41). Genes: cdsA (CARM_1610, A0A7L5HN10)
  a 1,2-diacyl-sn-glycero-3-phosphate + CTP + H(+) = a CDP-1,2-diacyl-sn-glycerol + diphosphate [RHEA:16229]
